Pathway: Lysine degradation - Aliinostoc maniaoense TIOX60
KEGG pathway amat00310
Organism: Aliinostoc maniaoense TIOX60
Genes are placed on KEGG's reference pathway by orthology. The organism may not use every step.
Only part of this genome's gene assignments is listed here.
Class: Metabolism > Amino acid metabolism

Reactions:
  Enzyme N6-(dihydrolipoyl)lysine => Enzyme N6-(lipoyl)lysine. Enzyme N6-(dihydrolipoyl)lysine + NAD+ <=> Enzyme N6-(lipoyl)lysine + NADH + H+ (R07618, EC 1.8.1.4). Catalysed by dihydrolipoyl dehydrogenase: lpdA (ACPZ3T_10990).
